Vitamin B12 metabolism in Bacteroides intestinalis 341 DSM 17393
Subsystem of AGORA2 Bacteroides intestinalis 341 DSM 17393, a genome-scale metabolic model of Bacteroides intestinalis 341 DSM 17393, version 2.01. It holds 28 reactions and 19 genes.

1. Cobinamide adenyltransferase (CBIAT), EC 2.5.1.17
   ATP + Cobinamide + H+ <=> Adenosyl cobinamide + triphosphate(5-)  (cytosol)
   Genes: 471870.8.peg.1622 or 471870.8.peg.2212

2. Adenosyl cobinamide kinase (ADOCBIK), EC 2.7.1.156
   Adenosyl cobinamide + ATP => Adenosyl cobinamide phosphate + ADP + H+  (cytosol)
   Genes: 471870.8.peg.2200

3. Adenosyl cobinamide phosphate guanyltransferase (ACBIPGT), EC 2.7.1.156
   Adenosyl cobinamide phosphate + GTP + H+ => Adenosine-GDP-cobinamide + Diphosphate  (cytosol)
   Genes: 471870.8.2200_35.peg

4. Adenosylcobalamin 5-phosphate synthase (ADOCBLS), EC 3.1.3.73
   Adenosine-GDP-cobinamide + N1-(alpha-D-ribosyl)-5,6-dimethylbenzimidazole => Adenosylcobalamin + GMP + H+  (cytosol)
   Genes: 471870.8.2202_37.peg

5. cob(I)alamin adenosyltransferase (CBLAT), EC 2.5.1.17
   ATP + Cob(I)alamin + H+ <=> Adenosylcobalamin + triphosphate(5-)  (cytosol)
   Genes: 471870.8.peg.1622 or 471870.8.peg.2212

6. Adenosyl cobinamide kinase (GTP) (ADOCBIK2), EC 2.7.1.156
   Adenosyl cobinamide + GTP => Adenosyl cobinamide phosphate + GDP + H+  (cytosol)
   Genes: 471870.8.peg.2200

7. precorrin-3B C17-methyltransferase (CPC3MT), EC 2.1.1.131
   S-Adenosyl-L-methionine + cobalt-precorrin 3 => S-Adenosyl-L-homocysteine + cobalt-precorrin 4  (cytosol)
   Genes: 471870.8.2223_9_24.peg

8. precorrin-4 C11-methyltransferase (CPC4MT), EC 2.1.1.133
   S-Adenosyl-L-methionine + cobalt-precorrin 4 => S-Adenosyl-L-homocysteine + cobalt-precorrin 5 + H+  (cytosol)
   Genes: 471870.8.2225.peg

9. precorrin-5 C1-methyltransferase (CPC5MT), EC 2.1.1.-
   S-Adenosyl-L-methionine + cobalt-precorrin 5 + H2O => Acetaldehyde + S-Adenosyl-L-homocysteine + cobalt-precorrin 6 + H+  (cytosol)
   Genes: 471870.8.peg.2226

10. precorrin-6A reductase (CPC6R), EC 1.3.1.54
   cobalt-precorrin 6 + H+ + NADPH => cobalt-dihydro-precorrin 6 + NADP+  (cytosol)
   Genes: 471870.8.2226_15_13.peg

11. precorrin-6Y C5,15-methyltransferase (decarboxylating) (CPC6MT), EC 2.1.1.132
   2 S-Adenosyl-L-methionine + cobalt-dihydro-precorrin 6 => 2 S-Adenosyl-L-homocysteine + CO2 + cobalt-precorrin 8 + H+  (cytosol)
   Genes: 471870.8.2224_21_17.peg

12. precorrin-8X methylmutase (CPC8MM), EC 5.4.1.2
   cobalt-precorrin 8 <=> Cobyrinate  (cytosol)
   Genes: 471870.8.2223_9_24.peg

13. Cob(II)yrinate a,c-diamide synthase (glutamine-hydrolysing) (CYRDAS), EC 6.3.1.-
   2 ATP + Cobyrinate + 2 L-glutamine + H2O => 2 ADP + Cob(II)yrinate a,c diamide + 2 L-glutamate + H+ + Diphosphate  (cytosol)
   Genes: 471870.8.2213_27.peg

14. cob(II)yrinic acid a,c-diamide reductase (CYRDAR), EC 1.16.8.1
   2 Cob(II)yrinate a,c diamide + NADH => 2 Cob(I)yrinate a,c diamide + H+ + NAD+  (cytosol)
   Genes: 471870.8.peg.2213

15. cob(I)yrinic acid a,c-diamide adenosyltransferase (CYRDAAT), EC 2.5.1.17
   ATP + Cob(I)yrinate a,c diamide + H+ => Adenosyl cobyrinate diamide + triphosphate(5-)  (cytosol)
   Genes: 471870.8.1622_31.peg or 471870.8.2212_31.peg

16. adenosylcobyric acid synthase (glutamine-hydrolysing) (ADCYRS), EC 6.3.5.10
   Adenosyl cobyrinate diamide + 4 ATP + 4 L-glutamine + 4 H2O => adenosyl-cobyric acid + 4 ADP + 4 L-glutamate + 4 H+ + 4 phosphate  (cytosol)
   Genes: 471870.8.2203.peg

17. adenosylcobinamide-phosphate synthase (ADCPS1), EC 6.3.1.10
   adenosyl-cobyric acid + 1-Aminopropan-2-ol + ATP => Adenosyl cobinamide + ADP + H+ + phosphate  (cytosol)
   Genes: 471870.8.2200_35.peg

18. adenosylcobinamide-phosphate synthase (ADCPS2), EC 6.3.1.10
   adenosyl-cobyric acid + D-1-Aminopropan-2-ol O-phosphate + ATP => Adenosyl cobinamide phosphate + ADP + H+ + phosphate  (cytosol)
   Genes: 471870.8.2206.peg

19. Precorrin-5 C1-methyltransferase, step 1 (CPC5MT1)
   cobalt-precorrin 5 + H2O => Acetaldehyde + Cobalt-precorrin-5b + H+  (cytosol)
   Genes: 471870.8.2225.peg

20. Precorrin-5 C1-methyltransferase, step 2 (CPC5MT2)
   S-Adenosyl-L-methionine + Cobalt-precorrin-5b => S-Adenosyl-L-homocysteine + cobalt-precorrin 6  (cytosol)
   Genes: 471870.8.2226_15_13.peg

21. precorrin-3B C17-methyltransferase (PC17M), EC 2.1.1.131
   S-Adenosyl-L-methionine + Precorrin 3B => S-Adenosyl-L-homocysteine + 3 H+ + Precorrin 4  (cytosol)
   Genes: 471870.8.2223_9_24.peg

22. precorrin-2 C20-methyltransferase (PC20M), EC 2.1.1.130
   S-Adenosyl-L-methionine + dihydrosirohydrochlorin => S-Adenosyl-L-homocysteine + H+ + Precorrin 3 A  (cytosol)
   Genes: 471870.8.2238.peg

23. precorrin-6A reductase (PC6AR), EC 1.3.1.54
   H+ + NADPH + Precorrin 6A => NADP+ + Precorrin 6B  (cytosol)
   Genes: 471870.8.2226_15_13.peg

24. precorrin-6Y C5,15-methyltransferase (decarboxylating) (PC6YM), EC 2.1.1.132
   2 S-Adenosyl-L-methionine + Precorrin 6B => 2 S-Adenosyl-L-homocysteine + CO2 + 2 H+ + Precorrin 8  (cytosol)
   Genes: 471870.8.2224_21_17.peg

25. precorrin-8X methylmutase (PC8XM), EC 5.4.1.2
   H+ + Precorrin 8 => Hydrogenobyrinate  (cytosol)
   Genes: 471870.8.2223_9_24.peg

26. Hydrogenobyrinate  <=> Hydrogenobyrinate a,c diamide (R05224), EC 6.3.5.9, 6.3.5.11
   2 ATP + 2 L-glutamine + H2O + Hydrogenobyrinate => 2 ADP + 2 L-glutamate + H+ + Hydrogenobyrinate a,c diamide + Diphosphate  (cytosol)
   Genes: 471870.8.2213_27.peg

27. alpha-ribazole 5-phosphate phosphatase (RZ5PP), EC 3.1.3.-
   N1-(5-Phospho-alpha-D-ribosyl)-5,6-dimethylbenzimidazole + H2O => phosphate + N1-(alpha-D-ribosyl)-5,6-dimethylbenzimidazole  (cytosol)
   Genes: 471870.8.peg.2203

28. threonine-phosphate decarboxylase (THRPD), EC 4.1.1.81
   H+ + L-Threonine O-3-phosphate => D-1-Aminopropan-2-ol O-phosphate + CO2  (cytosol)
   Genes: 471870.8.2207.peg